Glycine biosynthesis in Spiribacter aquaticus

Class: Amino-acid biosynthesis. Proteins placed by automatic annotation (unreviewed entries).

Sub-pathway: glycine from L-serine
Step 1 of 1: glycine hydroxymethyltransferase (EC 2.1.2.1). Genes: glyA (FPL11_05950, A0A557RKB7)
  (6R)-5,10-methylene-5,6,7,8-tetrahydrofolate + glycine + H2O = (6S)-5,6,7,8-tetrahydrofolate + L-serine [RHEA:15481]
